MapMan bin: Vesicle trafficking > ER export trafficking > vesicle tethering > TRAPP-I tethering complex
Species: Allium sativum
Database: MapMan bin assignment (PLAZA 5.0)
Identifier: 22.1.3.1
Parent bin: Vesicle trafficking > ER export trafficking > vesicle tethering
Child terms with annotated genes: Vesicle trafficking > ER export trafficking > vesicle tethering > TRAPP-I tethering complex > component TRAPPC1/BET5 (1); Vesicle trafficking > ER export trafficking > vesicle tethering > TRAPP-I tethering complex > component TRAPPC2/TRS20 (7); Vesicle trafficking > ER export trafficking > vesicle tethering > TRAPP-I tethering complex > component TRAPPC3/BET3 (1); Vesicle trafficking > ER export trafficking > vesicle tethering > TRAPP-I tethering complex > component TRAPPC4/TRS23 (1); Vesicle trafficking > ER export trafficking > vesicle tethering > TRAPP-I tethering complex > component TRAPPC5/TRS31 (1); Vesicle trafficking > ER export trafficking > vesicle tethering > TRAPP-I tethering complex > component TRAPPC6/TRS33 (5)

Vesicle trafficking > ER export trafficking > vesicle tethering > TRAPP-I tethering complex > component TRAPPC1/BET5 (1):
- Asa7G01321

Vesicle trafficking > ER export trafficking > vesicle tethering > TRAPP-I tethering complex > component TRAPPC2/TRS20 (7):
- Asa0G00676
- Asa1G01485
- Asa4G00230
- Asa4G02308
- Asa5G02235
- Asa6G06771
- Asa7G07526

Vesicle trafficking > ER export trafficking > vesicle tethering > TRAPP-I tethering complex > component TRAPPC3/BET3 (1):
Asa7G00324

Vesicle trafficking > ER export trafficking > vesicle tethering > TRAPP-I tethering complex > component TRAPPC4/TRS23 (1):
- Asa2G07030

Vesicle trafficking > ER export trafficking > vesicle tethering > TRAPP-I tethering complex > component TRAPPC5/TRS31 (1):
- Asa2G06620

Vesicle trafficking > ER export trafficking > vesicle tethering > TRAPP-I tethering complex > component TRAPPC6/TRS33 (5):
Asa4G00408 Asa5G05041 Asa4G05923 Asa5G03706 Asa5G05719
